# Hydrogenimonas sp. (isolate MAG)

Carbohydrate-active enzymes of this genome, by CAZy family (locus or protein name [GenBank protein]).
Taxonomy ID: 2231112
Lineage: cellular organisms; Bacteria; Pseudomonadati; Campylobacterota; Epsilonproteobacteria; Campylobacterales; Hydrogenimonadaceae; Hydrogenimonas; unclassified Hydrogenimonas
Glycoside Hydrolases (GH) in 8 proteins; GlycosylTransferases (GT) in 36 proteins; Polysaccharide Lyases (PL) in 1 proteins; Carbohydrate Esterases (CE) in 1 proteins; Carbohydrate-Binding Modules (CBM) in 3 proteins

GH23
  NNO_1330 [BBG66033.1]
GH23+CBM50+CBM50
  NNO_1351 [BBG66054.1]
GH57
  NNO_1212 [BBG65915.1]
  NNO_1211 [BBG65914.1]
GH114
  NNO_0692 [BBG65395.1]
GHnc
  NNO_1930 [BBG66633.1]
  NNO_2109 [BBG66812.1]
GT2
  NNO_1820 [BBG66523.1]
  NNO_0326 [BBG65029.1]
  NNO_1822 [BBG66525.1]
  NNO_1821 [BBG66524.1]
  NNO_1027 [BBG65730.1]
  NNO_0619 [BBG65322.1]
  NNO_0477 [BBG65180.1]
  NNO_2089 [BBG66792.1]
GT4
  NNO_0455 [BBG65158.1]
  NNO_0442 [BBG65145.1]
  NNO_0322 [BBG65025.1]
  NNO_0446 [BBG65149.1]
  NNO_0452 [BBG65155.1]
  NNO_0449 [BBG65152.1]
  NNO_2094 (fragment) [BBG66797.1]
  NNO_2093 (fragment) [BBG66796.1]
  NNO_2091 [BBG66794.1]
  NNO_2096 [BBG66799.1]
  NNO_2095 [BBG66798.1]
GT5
  NNO_1209 [BBG65912.1]
  NNO_1207 [BBG65910.1]
GT9
  NNO_1823 [BBG66526.1]
  NNO_1826 [BBG66529.1]
  NNO_1819 [BBG66522.1]
GT19
  NNO_0492 [BBG65195.1]
GT28
  NNO_1927 [BBG66630.1]
GT30
  NNO_1881 (fragment) [BBG66584.1]
GT35
  NNO_1233 [BBG65936.1]
  NNO_1217 [BBG65920.1]
GT51
  NNO_1917 [BBG66620.1]
GT66
  NNO_2088 [BBG66791.1]
GT119
  NNO_1375 [BBG66078.1]
  NNO_1929 [BBG66632.1]
GT121
  NNO_1824 [BBG66527.1]
GTnc
  NNO_0333 [BBG65036.1]
  NNO_0458 [BBG65161.1]
PLnc
  NNO_0443 (fragment) [BBG65146.1]
CE11
  NNO_1745 (fragment) [BBG66448.1]
CBM48
  NNO_1214 [BBG65917.1]
CBM48+GH13
  NNO_1206 [BBG65909.1]